Pyruvate oxidation in Gottschalkia acidurici 9a

Genome GCF_000299355.1 (Tissierellia); 3 of 10 orthologous groups present.

- PorA, Pyruvate:ferredoxin oxidoreductase or related 2-oxoacid:ferredoxin oxidoreductase, alpha subunit (COG0674; EC 1.2.7.1): CURI_RS10185 (WP_041701769.1, 1176 aa), CURI_RS10675 (WP_014968273.1, 1178 aa)
- PorB, Pyruvate:ferredoxin oxidoreductase or related 2-oxoacid:ferredoxin oxidoreductase, beta subunit (COG1013; EC 1.2.7.1): CURI_RS10185 (WP_041701769.1, 1176 aa), CURI_RS10675 (WP_014968273.1, 1178 aa)
- PorG, Pyruvate:ferredoxin oxidoreductase or related 2-oxoacid:ferredoxin oxidoreductase, gamma subunit (COG1014; EC 1.2.7.1): CURI_RS10185 (WP_041701769.1, 1176 aa), CURI_RS10675 (WP_014968273.1, 1178 aa)
Not found in this genome: AcoB (COG0022), AceF (COG0508), AcoA (COG1071), PorD (COG1144), PflD (COG1882), AceE (COG2609), PDC1 (COG3961)
